adenine and adenosine salvage II

Organism: Amborella trichopoda
Source: AmborellaCyc enzyme list, placed on PMN pathways by enzyme name (computationally predicted pathway/genome database)

Reactions in order:
1. H2O + adenosine => D-ribofuranose + adenine (EC 3.2.2.7; ADENOSINE-NUCLEOSIDASE-RXN)
   enzyme: adenosine nucleosidase, encoded by V1.0_SCAFFOLD00197.13
2. adenine + 5-phospho-α-D-ribose 1-diphosphate => AMP + diphosphate (EC 2.4.2.7; ADENPRIBOSYLTRAN-RXN)
   enzyme: adenine phosphoribosyltransferase, encoded by V1.0_SCAFFOLD00086.79, V1.0_SCAFFOLD00137.50

Genes (3): V1.0_SCAFFOLD00197.13, V1.0_SCAFFOLD00086.79, V1.0_SCAFFOLD00137.50

Identifier: PWY-6605
Synonyms: adenosine nucleosides salvage II
Pathway class: Adenine and Adenosine Salvage
Linked pathways: adenosine -> adenosine nucleotides degradation II
Evidence in the reference record: experimental

Summary (from the reference record of this pathway):
Adenosine nucleotides can be synthesized de novo. In that route AMP (AMP) is synthesized via inosine-5'-phosphate (IMP) and adenylo-succinate, which is converted to AMP by the action of adenylosuccinate lyase (see adenosine nucleotides de novo biosynthesis). Note that the free base adenine or the ribonucleoside adenosine are not produced via the de novo pathway. Many organisms can also recycle adenosine nucleotides by a combination of degradation and salvage pathways. The degradation pathways are responsible for the conversion of the nucleotides to the nucleoside (adenosine) and free base form (adenine), and further degradation to compounds that can be catabolized to basic building blocks (for example, see adenosine nucleotides degradation II). The pathway described here is found in both prokaryotic and eukaryotic organisms. In it the purine nucleoside is first hydrolyzed to ribose and an adenine base by nucleoside hydrolases. The bases are then converted to the mononucleotide form AMP by adenine-guanine phosphoribosyltransferase, which utilizes 5-phospho-α-D-ribose 1-diphosphate. The pathway has been described in both prokaryotes [PMID 4328693, 11027694] and green plants [PMID 861230, 12010467]. Other routes from adenosine to AMP are described in adenine and adenosine salvage I and adenine and adenosine salvage VI.
